Organism: Gordonia sihwensis NBRC 108236. Proteins placed by automatic annotation (unreviewed entries).

Sub-pathway: 2-amino-4-hydroxy-6-hydroxymethyl-7,8-dihydropteridine diphosphate from 7,8-dihydroneopterin triphosphate
Step 3 of 4: dihydroneopterin aldolase (EC 4.1.2.25); 7,8-dihydroneopterin oxygenase (EC 1.13.11.81). Genes: folB (GSI01S_12_00120, L7LL54)
  7,8-dihydroneopterin = 6-hydroxymethyl-7,8-dihydropterin + glycolaldehyde [RHEA:10540]
  7,8-dihydroneopterin + O2 = 7,8-dihydroxanthopterin + glycolaldehyde + formate + H(+) [RHEA:45332]
Step 4 of 4: 2-amino-4-hydroxy-6-hydroxymethyldihydropteridine diphosphokinase (EC 2.7.6.3). Genes: folK (GSI01S_12_00130, L7LIR3)
  6-hydroxymethyl-7,8-dihydropterin + ATP = (7,8-dihydropterin-6-yl)methyl diphosphate + AMP + H(+) [RHEA:11412]

Sub-pathway: 5,6,7,8-tetrahydrofolate from 7,8-dihydrofolate
Step 1 of 1: dihydrofolate reductase (EC 1.5.1.3). Genes: folA (GSI01S_13_00220, L7LIX4)
  (6S)-5,6,7,8-tetrahydrofolate + NADP(+) = 7,8-dihydrofolate + NADPH + H(+) [RHEA:15009]

Not placed at a step:
Other members. Genes: GSI01S_10_00690 (L7LK79)

Pathway: tetrahydrofolate biosynthesis (cofactor biosynthesis) in Gordonia sihwensis NBRC 108236.
